Coenzyme F420 biosynthesis in Streptomyces ipomoeae 91-03

Class: Cofactor biosynthesis. Proteins placed by automatic annotation (unreviewed entries).

Member: 2-phospho-L-lactate transferase (EC 2.7.8.28). Genes: cofD (STRIP9103_03694, L1KVE7)
  enolpyruvoyl-2-diphospho-5'-guanosine + 7,8-didemethyl-8-hydroxy-5-deazariboflavin = dehydro coenzyme F420-0 + GMP + H(+) [RHEA:27510]
Member: phosphoenolpyruvate guanylyltransferase (EC 2.7.7.105). Genes: fbiD (STRIP9103_07069, L1KZN2)
  phosphoenolpyruvate + GTP + H(+) = enolpyruvoyl-2-diphospho-5'-guanosine + diphosphate [RHEA:30519]
Member: coenzyme F420-1:gamma-L-glutamate ligase (EC 6.3.2.34); coenzyme F420-0:L-glutamate ligase (EC 6.3.2.31); dehydro coenzyme F420 reductase (EC 1.3.8.17). Genes: cofE (STRIP9103_03695, L1KU73)
  oxidized coenzyme F420-1 + GTP + L-glutamate = oxidized coenzyme F420-2 + GDP + phosphate + H(+) [RHEA:30523]
  oxidized coenzyme F420-0 + GTP + L-glutamate = oxidized coenzyme F420-1 + GDP + phosphate + H(+) [RHEA:30555]
  oxidized coenzyme F420-0 + FMN + H(+) = dehydro coenzyme F420-0 + FMNH2 [RHEA:60360]
